CRISPR-Cas system in Dactylococcopsis salina PCC 8305

Genome GCF_000317615.1 (Cyanobacteriota); 5 of 46 orthologous groups present.

- Cmr4, CRISPR-Cas system type III CMR-effector complex subunit Cmr4, RAMP superfamily Cas7 group (COG1336): DACSA_RS19620 (WP_083874370.1, 189 aa)
- Cas10, CRISPR/Cas system-associated protein Cas10, large subunit of type III CRISPR-Cas systems, contains HD superfamily nuclease domain (COG1353): DACSA_RS20325 (WP_015228749.1, 340 aa)
- Csa3, CRISPR-associated protein Csa3, CARF domain (COG3415): DACSA_RS00620 (WP_015227921.1, 332 aa), DACSA_RS01805 (WP_041235257.1, 118 aa), DACSA_RS06745 (WP_041235371.1, 113 aa)
- Cas10d, CRISPR-Cas system type I-D effector complex large subunit Cas10d/Csc3, contains HD superfamily nuclease domain (COG5930): DACSA_RS19525 (WP_051017267.1, 661 aa), DACSA_RS21895 (WP_041235261.1, 93 aa)
- Csx10gr5, CRISPR-Cas system type II-D effector complex subunit Csx10, RAMP superfamily Cas5 group (COG5950): DACSA_RS01850 (WP_156800605.1, 293 aa)
Not found in this genome: Cas3 (COG1203), Csm5 (COG1332), Csm3 (COG1337), Cas2 (COG1343), Cmr1 (COG1367), Csm2 (COG1421), Cas4 (COG1468), Csx1 (COG1517), Cas1 (COG1518), Csm4 (COG1567), Cas6 (COG1583), Cmr6 (COG1604), Cas5 (COG1688), Cmr3 (COG1769), Cas7 (COG1857), Cas3 (COG2254), Cmr5 (COG3337), Cas9 (COG3513), Cas7 (COG3649), Csm6 (COG4006), Cas4 (COG4343), Cas6a (COG5551), Cas12a (COG5931), Cas3f (COG5932), Cas5f (COG5933), Cas6e (COG5934), Cas6f (COG5935), Cas7f (COG5936), Cas8a4 (COG5937), Cas8b1 (COG5938), Cas8b2 (COG5939), Cas8b3 (COG5940), Cas8c (COG5941), Cas8e (COG5942), Cas8f (COG5943), Cas8g1 (COG5944), Csb1gr7 (COG5945), Csb5gr5 (COG5946), Csc1gr5 (COG5947), Csc2gr7 (COG5948), Cse2gr11 (COG5949)
